Organism: Ceratophyllum demersum
Source: MapMan bin assignment (PLAZA 5.0)

Genes assigned to this bin (1):
- CDE08G0265

MapMan bin: Coenzyme metabolism > chlorophyll metabolism > chlorophyll biosynthesis > magnesium-chelatase complex > component CHLI
Identifier: 7.13.1.1.3
Parent bin: Coenzyme metabolism > chlorophyll metabolism > chlorophyll biosynthesis > magnesium-chelatase complex
